Organism: Homo sapiens
Evidence: text mining, prediction, high-throughput screens or automatic expansion of pathway diagrams; not curated as such by hand

Text-mined or predicted regulation:
- Transcription factors without a cited paper, each regulates transcription of [this gene product]: E2F1 [ARACNe-GTEx, PAZAR, DoRothEA confidence D]; ETS1 [PAZAR, DoRothEA confidence D]

Target: FBXW9
Identifier: Q5XUX1
Protein name: F-box/WD repeat-containing protein 9